MapMan bin: Amino acid metabolism > degradation > branched-chain amino acid > leucine > methylcrotonoyl-CoA carboxylase heterodimer
Species: Lonicera japonica
Database: MapMan bin assignment (PLAZA 5.0)
Identifier: 4.2.7.5.1
Parent bin: Amino acid metabolism > degradation > branched-chain amino acid > leucine
Child terms with annotated genes: Amino acid metabolism > degradation > branched-chain amino acid > leucine > methylcrotonoyl-CoA carboxylase heterodimer > subunit alpha (1); Amino acid metabolism > degradation > branched-chain amino acid > leucine > methylcrotonoyl-CoA carboxylase heterodimer > subunit beta (1)

Amino acid metabolism > degradation > branched-chain amino acid > leucine > methylcrotonoyl-CoA carboxylase heterodimer > subunit alpha (1):
- Lj1C50T7

Amino acid metabolism > degradation > branched-chain amino acid > leucine > methylcrotonoyl-CoA carboxylase heterodimer > subunit beta (1):
Lj5A210T89
